Gluconeogenesis in Potamotrygon motoro

Class: Carbohydrate biosynthesis. Proteins placed by automatic annotation (unreviewed entries).

Member: triose-phosphate isomerase (EC 5.3.1.1); methylglyoxal synthase (EC 4.2.3.3). Genes: TPI (Q76BB2)
  D-glyceraldehyde 3-phosphate = dihydroxyacetone phosphate [RHEA:18585]
  dihydroxyacetone phosphate = methylglyoxal + phosphate [RHEA:17937]
